L-homocysteine biosynthesis in Aliiruegeria lutimaris

Class: Amino-acid biosynthesis. Proteins placed by automatic annotation (unreviewed entries).

Sub-pathway: L-homocysteine from S-adenosyl-L-homocysteine
Step 1 of 1: adenosylhomocysteinase (EC 3.13.2.1). Genes: ahcY (SAMN04488026_10074, A0A1G8N9J6)
  S-adenosyl-L-homocysteine + H2O = L-homocysteine + adenosine [RHEA:21708]
